# Degradation of flavonoids - Luteibacter aegosomatis
KEGG pathway laeg00946
Organism: Luteibacter aegosomatis (Prokaryotes > Bacteria > other Gammaproteobacteria > Luteibacter)
Genes are placed on KEGG's reference pathway by orthology. The organism may not use every step.
Only part of this genome's gene assignments is listed here.
Class: Metabolism > Biosynthesis of other secondary metabolites

Reactions:
Daidzin => Daidzein. Daidzin + H2O <=> Daidzein + beta-D-Glucose (R13051, EC 3.2.1.21). Catalysed by beta-glucosidase: L2Y94_10205, L2Y94_20585.
Genistin => Genistein. Genistin + H2O <=> Genistein + beta-D-Glucose (R13052, EC 3.2.1.21). Catalysed by beta-glucosidase: L2Y94_10205, L2Y94_20585.
Isoquercitrin => Quercetin. Isoquercitrin + H2O <=> Quercetin + beta-D-Glucose (R13065, EC 3.2.1.21). Catalysed by beta-glucosidase: L2Y94_10205, L2Y94_20585.
Naringenin 7-O-beta-D-glucoside => Naringenin. Naringenin 7-O-beta-D-glucoside + H2O <=> Naringenin + beta-D-Glucose (R13081, EC 3.2.1.21). Catalysed by beta-glucosidase: L2Y94_10205, L2Y94_20585.
